A KEGG organism pathway
Organism: Virgibacillus phasianinus (Prokaryotes > Bacteria > Bacilli > Virgibacillus)
Genes are placed on KEGG's reference pathway by orthology. The organism may not use every step.

Reaction sequence 1:
1) Acetyl-CoA <=> Acetyl phosphate. Acetyl-CoA + Orthophosphate <=> CoA + Acetyl phosphate (R00230, EC 2.3.1.8). Catalysed by phosphate acetyltransferase: pta (CFK37_07620).
2) Acetyl phosphate <=> Acetate. ATP + Acetate <=> ADP + Acetyl phosphate (R00315, EC 2.7.2.1). Catalysed by acetate kinase: CFK37_12760.

Further reactions:
  Sulfoacetaldehyde => Acetyl phosphate + Sulfite. Sulfoacetaldehyde + Orthophosphate <=> Acetyl phosphate + Sulfite (R05651, EC 2.3.3.15). Catalysed by sulfoacetaldehyde acetyltransferase: xsc (CFK37_10520).
  L-Glutamate => 2-Oxoglutarate. L-Glutamate + NAD+ + H2O <=> 2-Oxoglutarate + Ammonia + NADH + H+ (R00243, EC 1.4.1.2). Catalysed by glutamate dehydrogenase: CFK37_14730.
  Taurine => 5-L-Glutamyl-taurine. (5-L-Glutamyl)-peptide + Taurine <=> Peptide + 5-L-Glutamyl-taurine (R01687, EC 2.3.2.2). Catalysed by gamma-glutamyltranspeptidase / glutathione hydrolase: CFK37_08285, ggt (CFK37_19270).
  Taurine + Pyruvate <=> Sulfoacetaldehyde + L-Alanine (R05652, EC 2.6.1.77). Catalysed by taurine-pyruvate aminotransferase: CFK37_09915, CFK37_10510.
  L-Alanine <=> Pyruvate. L-Alanine + NAD+ + H2O <=> Pyruvate + Ammonia + NADH + H+ (R00396, EC 1.4.1.1). Catalysed by alanine dehydrogenase: ald (CFK37_10390), ald (CFK37_10505), ald (CFK37_12775).

The pathway described above: Taurine and hypotaurine metabolism - Virgibacillus phasianinus
KEGG pathway vil00430
Class: Metabolism > Metabolism of other amino acids

Modules complete in this genome:
  Phosphate acetyltransferase-acetate kinase pathway, acetyl-CoA => acetate (M00579)
